L-arginine biosynthesis in Pantoea latae

Class: Amino-acid biosynthesis. Proteins placed by automatic annotation (unreviewed entries).

Sub-pathway: L-ornithine from N(2)-acetyl-L-ornithine (linear)
Step 1 of 1: acetylornithine deacetylase (EC 3.5.1.16). Genes: argE (B2J69_15805, A0A1V9DEA1)
  N(2)-acetyl-L-ornithine + H2O = L-ornithine + acetate [RHEA:15941]

Sub-pathway: N(2)-acetyl-L-ornithine from L-glutamate
Step 1 of 4: amino-acid N-acetyltransferase (EC 2.3.1.1). Genes: argA (B2J69_18985, A0A1V9DB71)
  L-glutamate + acetyl-CoA = N-acetyl-L-glutamate + CoA + H(+) [RHEA:24292]
Step 2 of 4: acetylglutamate kinase (EC 2.7.2.8). Genes: argB (B2J69_15815, A0A1V9DE91)
  N-acetyl-L-glutamate + ATP = N-acetyl-L-glutamyl 5-phosphate + ADP [RHEA:14629]
Step 3 of 4: N-acetyl-gamma-glutamyl-phosphate reductase (EC 1.2.1.38). Genes: argC (B2J69_15810, A0A1V9DE79)
  N-acetyl-L-glutamate 5-semialdehyde + phosphate + NADP(+) = N-acetyl-L-glutamyl 5-phosphate + NADPH + H(+) [RHEA:21588]
Step 4 of 4: acetylornithine transaminase (EC 2.6.1.11); succinyldiaminopimelate transaminase (EC 2.6.1.17). Genes: argD (B2J69_11550, A0A1V9DHI6), argD (B2J69_05750, A0A1V9DMF4), argD (B2J69_03910, A0A1V9DPK1)
  N(2)-acetyl-L-ornithine + 2-oxoglutarate = N-acetyl-L-glutamate 5-semialdehyde + L-glutamate [RHEA:18049]
  N-succinyl-(2S,6S)-2,6-diaminopimelate + 2-oxoglutarate = (S)-2-succinylamino-6-oxoheptanedioate + L-glutamate [RHEA:11960]

Sub-pathway: carbamoyl phosphate from bicarbonate
Step 1 of 1: carbamoyl-phosphate synthase (glutamine-hydrolyzing) (EC 6.3.5.5). Genes: carA (B2J69_09525, A0A1V9DKK8)
  hydrogencarbonate + L-glutamine + 2 ATP + H2O = carbamoyl phosphate + L-glutamate + 2 ADP + phosphate + 2 H(+) [RHEA:18633]
  L-glutamine + H2O = L-glutamate + NH4(+) [RHEA:15889]
Step 1 of 1: carbamoyl-phosphate synthase (glutamine-hydrolyzing) (EC 6.3.5.5); carbamoyl-phosphate synthase (ammonia) (EC 6.3.4.16). Genes: carB (B2J69_09520, A0A1V9DKI2)
  hydrogencarbonate + L-glutamine + 2 ATP + H2O = carbamoyl phosphate + L-glutamate + 2 ADP + phosphate + 2 H(+) [RHEA:18633]
  hydrogencarbonate + NH4(+) + 2 ATP = carbamoyl phosphate + 2 ADP + phosphate + 2 H(+) [RHEA:18029]

Sub-pathway: L-arginine from L-ornithine and carbamoyl phosphate
Step 2 of 3: argininosuccinate synthase (EC 6.3.4.5). Genes: argG (B2J69_15820, A0A1V9DE95)
  L-citrulline + L-aspartate + ATP = 2-(N(omega)-L-arginino)succinate + AMP + diphosphate + H(+) [RHEA:10932]
Step 3 of 3: argininosuccinate lyase (EC 4.3.2.1). Genes: argH (B2J69_15825, A0A1V9DEA0)
  2-(N(omega)-L-arginino)succinate = fumarate + L-arginine [RHEA:24020]

Not placed at a step:
Other members. Genes: argR (B2J69_16500, A0A1V9DD47)
